L-arginine biosynthesis in Streptomyces genisteinicus

Class: Amino-acid biosynthesis. Proteins placed by automatic annotation (unreviewed entries).

Sub-pathway: N(2)-acetyl-L-ornithine from L-glutamate
Step 1 of 4: amino-acid N-acetyltransferase (EC 2.3.1.1); glutamate N-acetyltransferase (EC 2.3.1.35). Genes: argJ (IAG43_05250, A0A7H0HPD1)
  L-glutamate + acetyl-CoA = N-acetyl-L-glutamate + CoA + H(+) [RHEA:24292]
  N(2)-acetyl-L-ornithine + L-glutamate = N-acetyl-L-glutamate + L-ornithine [RHEA:15349]
Step 2 of 4: acetylglutamate kinase (EC 2.7.2.8). Genes: argB (IAG43_05245, A0A7H0HPD0), argB (IAG43_31020, A0A7H0I2A1)
  N-acetyl-L-glutamate + ATP = N-acetyl-L-glutamyl 5-phosphate + ADP [RHEA:14629]
Step 3 of 4: N-acetyl-gamma-glutamyl-phosphate reductase (EC 1.2.1.38). Genes: argC (IAG43_00725, A0A7H0HM22), argC (IAG43_05255, A0A7H0HPD2)
  N-acetyl-L-glutamate 5-semialdehyde + phosphate + NADP(+) = N-acetyl-L-glutamyl 5-phosphate + NADPH + H(+) [RHEA:21588]
Step 4 of 4: acetylornithine transaminase (EC 2.6.1.11). Genes: argD (IAG43_05240, A0A7H0HPC9)
  N(2)-acetyl-L-ornithine + 2-oxoglutarate = N-acetyl-L-glutamate 5-semialdehyde + L-glutamate [RHEA:18049]

Sub-pathway: carbamoyl phosphate from bicarbonate
Step 1 of 1: carbamoyl-phosphate synthase (glutamine-hydrolyzing) (EC 6.3.5.5). Genes: carA (IAG43_04735, A0A7H0HP41)
  hydrogencarbonate + L-glutamine + 2 ATP + H2O = carbamoyl phosphate + L-glutamate + 2 ADP + phosphate + 2 H(+) [RHEA:18633]
  L-glutamine + H2O = L-glutamate + NH4(+) [RHEA:15889]
Step 1 of 1: carbamoyl-phosphate synthase (glutamine-hydrolyzing) (EC 6.3.5.5); carbamoyl-phosphate synthase (ammonia) (EC 6.3.4.16). Genes: carB (IAG43_04730, A0A7H0HP40)
  hydrogencarbonate + L-glutamine + 2 ATP + H2O = carbamoyl phosphate + L-glutamate + 2 ADP + phosphate + 2 H(+) [RHEA:18633]
  hydrogencarbonate + NH4(+) + 2 ATP = carbamoyl phosphate + 2 ADP + phosphate + 2 H(+) [RHEA:18029]

Sub-pathway: L-arginine from L-ornithine and carbamoyl phosphate
Step 2 of 3: argininosuccinate synthase (EC 6.3.4.5). Genes: argG (IAG43_05215, A0A7H0HPC4)
  L-citrulline + L-aspartate + ATP = 2-(N(omega)-L-arginino)succinate + AMP + diphosphate + H(+) [RHEA:10932]
Step 3 of 3: argininosuccinate lyase (EC 4.3.2.1). Genes: argH (IAG43_05210, A0A7H0HPC3)
  2-(N(omega)-L-arginino)succinate = fumarate + L-arginine [RHEA:24020]

Not placed at a step:
Other members. Genes: argR (IAG43_05235, A0A7H0HPC8)
